Path2Models BMID000000140618: genome-scale metabolic model of Drosophila ananassae
Generated automatically from KEGG and MetaCyc with the SuBliMinaL Toolbox for the Path2Models project (PMID 24180668). The file also holds 1214 placeholder transport steps without genes, one for each metabolite, which are not listed.

The model has 1201 reactions, 2370 metabolites and 933 genes. Metabolites by compartment: intracellular 1169, extracellular 1168, biomass 33.
The model assigns no subsystems; reactions are grouped by the KEGG pathway of their KEGG reaction, so a group may be only a fragment of its pathway. Arrows are two-way because the pipeline did not curate directions.

Subsystems (reactions, genes):
- Purine metabolism: 92, 120
- Pyrimidine metabolism: 73, 83
- Fatty acid biosynthesis: 46, 22
- Arginine and proline metabolism: 44, 45
- Glycolysis / Gluconeogenesis: 39, 53
- Amino sugar and nucleotide sugar metabolism: 38, 48
- Glycerophospholipid metabolism: 38, 54
- Glycine, serine and threonine metabolism: 36, 28
- Valine, leucine and isoleucine degradation: 35, 31
- Pyruvate metabolism: 34, 57
- Fatty acid degradation: 33, 32
- Fatty acid elongation: 31, 26
- N-Glycan biosynthesis: 31, 36
- Alanine, aspartate and glutamate metabolism: 30, 28
- Cysteine and methionine metabolism: 27, 21
- Citrate cycle (TCA cycle): 26, 41
- Inositol phosphate metabolism: 25, 31
- One carbon pool by folate: 25, 13
- Galactose metabolism: 24, 29
- Aminoacyl-tRNA biosynthesis: 24, 39
- Metabolism of xenobiotics by cytochrome P450: 24, 52
- Carbon fixation pathways in prokaryotes: 23, 58
- Tryptophan metabolism: 23, 19
- Sphingolipid metabolism: 23, 24
- Folate biosynthesis: 23, 24
- Tyrosine metabolism: 22, 16
- Starch and sucrose metabolism: 21, 56
- Glutathione metabolism: 21, 58
- Ubiquinone and other terpenoid-quinone biosynthesis: 20, 11
- Methane metabolism: 19, 36
- Pentose phosphate pathway: 19, 21
- Fructose and mannose metabolism: 19, 26
- Glyoxylate and dicarboxylate metabolism: 19, 29
- Porphyrin and chlorophyll metabolism: 19, 38
- Carbon fixation in photosynthetic organisms: 18, 29
- Lysine degradation: 18, 36
- Propanoate metabolism: 17, 17
- Reactions with no subsystem: 17, 35
- Various types of N-glycan biosynthesis: 17, 23
- Biosynthesis of unsaturated fatty acids: 16, 25
- beta-Alanine metabolism: 16, 17
- Insect hormone biosynthesis: 16, 14
- Pantothenate and CoA biosynthesis: 15, 11
- Butanoate metabolism: 14, 32
- Terpenoid backbone biosynthesis: 14, 17
- Glycerolipid metabolism: 14, 33
- Pentose and glucuronate interconversions: 13, 36
- Glycosaminoglycan degradation: 13, 14
- Drug metabolism - other enzymes: 13, 40
- Ether lipid metabolism: 12, 21
- Vitamin B6 metabolism: 12, 5
- Nicotinate and nicotinamide metabolism: 11, 13
- Phenylalanine metabolism: 10, 12
- Glycosylphosphatidylinositol(GPI)-anchor biosynthesis: 10, 18
- Drug metabolism - cytochrome P450: 10, 52
- Selenocompound metabolism: 9, 10
- Other types of O-glycan biosynthesis: 9, 10
- Glycosaminoglycan biosynthesis - heparan sulfate / heparin: 9, 7
- Phenylalanine, tyrosine and tryptophan biosynthesis: 8, 4
- Primary bile acid biosynthesis: 8, 4
- Taurine and hypotaurine metabolism: 7, 12
- Valine, leucine and isoleucine biosynthesis: 7, 2
- Glycosaminoglycan biosynthesis - chondroitin sulfate / dermatan sulfate: 7, 7
- Retinol metabolism: 7, 25
- Steroid hormone biosynthesis: 7, 2
- Isoquinoline alkaloid biosynthesis: 6, 6
- Sulfur metabolism: 6, 4
- Caffeine metabolism: 6, 4
- Lysine biosynthesis: 6, 6
- Arachidonic acid metabolism: 6, 13
- Thiamine metabolism: 6, 3
- Ascorbate and aldarate metabolism: 5, 24
- Nitrogen metabolism: 5, 6
- Cyanoamino acid metabolism: 5, 5
- Histidine metabolism: 5, 8
- alpha-Linolenic acid metabolism: 5, 12
- Biotin metabolism: 5, 5
- Lipoic acid metabolism: 5, 3
- Chloroalkane and chloroalkene degradation: 5, 4
- Synthesis and degradation of ketone bodies: 4, 5
- D-Glutamine and D-glutamate metabolism: 4, 6
- Glycosphingolipid biosynthesis - globo series: 4, 7
- Glycosphingolipid biosynthesis - ganglio series: 4, 5
- Riboflavin metabolism: 4, 8
- Glucosinolate biosynthesis: 3, 1
- Styrene degradation: 3, 4
- D-Arginine and D-ornithine metabolism: 3, 1
- Glycosphingolipid biosynthesis - lacto and neolacto series: 3, 3
- Phenylpropanoid biosynthesis: 3, 3
- Benzoate degradation: 2, 4
- Steroid biosynthesis: 2, 2
- Betalain biosynthesis: 2, 2
- Tropane, piperidine and pyridine alkaloid biosynthesis: 2, 3
- Mucin type O-Glycan biosynthesis: 2, 13
- Streptomycin biosynthesis: 2, 7
- Phosphonate and phosphinate metabolism: 2, 3
- Aminobenzoate degradation: 1, 2
- Novobiocin biosynthesis: 1, 3
- Indole alkaloid biosynthesis: 1, 1
- Tetracycline biosynthesis: 1, 1
- Aflatoxin biosynthesis: 1, 1
- Linoleic acid metabolism: 1, 6
- Zeatin biosynthesis: 1, 1
- Caprolactam degradation: 1, 2

Biomass reaction BIOMASS_REACTION: glycine + L-tyrosine zwitterion + L-aspartate(1-) + L-lysinium(1+) + L-threonine zwitterion + L-isoleucine zwitterion + L-leucine zwitterion + L-valine zwitterion + L-argininium(1+) + L-asparagine zwitterion + glutamate(1-) + L-glutamine zwitterion + L-proline + L-histidine zwitterion + L-alanine zwitterion + L-serine + L-cysteine zwitterion + L-methionine zwitterion + L-phenylalanine + L-tryptophan zwitterion + AMP + GMP(3-) + CMP + UMP(2-) + dAMP + dGMP(2-) + dCMP(2-) + dTMP + glycogen + ATP => ADP + phosphate + biomass